Organism: Kordia algicida OT-1. Proteins placed by automatic annotation (unreviewed entries).

Member: glycine hydroxymethyltransferase (EC 2.1.2.1). Genes: glyA (KAOT1_04982, A9DZH1)
  (6R)-5,10-methylene-5,6,7,8-tetrahydrofolate + glycine + H2O = (6S)-5,6,7,8-tetrahydrofolate + L-serine [RHEA:15481]
Member: methylenetetrahydrofolate reductase (NADH) (EC 1.5.1.54); methylenetetrahydrofolate reductase [NAD(P)H] (EC 1.5.1.20). Genes: KAOT1_12742 (A9DJE3)
  (6S)-5-methyl-5,6,7,8-tetrahydrofolate + NAD(+) = (6R)-5,10-methylene-5,6,7,8-tetrahydrofolate + NADH + H(+) [RHEA:19821]
Member: methenyltetrahydrofolate cyclohydrolase (EC 3.5.4.9); methylenetetrahydrofolate dehydrogenase (NADP(+)) (EC 1.5.1.5). Genes: folD (KAOT1_11862, A9DII4)
  (6R)-5,10-methenyltetrahydrofolate + H2O = (6R)-10-formyltetrahydrofolate + H(+) [RHEA:23700]
  (6R)-5,10-methylene-5,6,7,8-tetrahydrofolate + NADP(+) = (6R)-5,10-methenyltetrahydrofolate + NADPH [RHEA:22812]

Pathway: tetrahydrofolate interconversion (one-carbon metabolism) in Kordia algicida OT-1.
